# Mycolic acid biosynthesis - Bartonella kosoy
KEGG pathway bky00074
Organism: Bartonella kosoy (Prokaryotes > Bacteria > Alphaproteobacteria > Bartonella)
Projected from a reference pathway through KEGG orthologs, so not all of it need apply to this organism.
Class: Metabolism > Lipid metabolism

[Reactions]
  Malonyl-CoA + Acyl-carrier protein => Malonyl-[acyl-carrier protein]. Malonyl-CoA + Acyl-carrier protein <=> CoA + Malonyl-[acyl-carrier protein] (R01626, EC 2.3.1.39). Catalysed by [acyl-carrier-protein] S-malonyltransferase: fabD (D1093_05590).
  Apo-[acyl-carrier protein] => Acyl-carrier protein. CoA + Apo-[acyl-carrier protein] <=> Adenosine 3',5'-bisphosphate + Acyl-carrier protein (R01625, EC 2.7.8.7). Catalysed by holo-[acyl-carrier protein] synthase: D1093_05450.

[Other genes on the map]
  D1093_05600: acyl carrier protein [K02078]
